Protoheme biosynthesis in Actinomadura madurae

Class: Porphyrin-containing compound metabolism. Proteins placed by automatic annotation (unreviewed entries).

Member: coproporphyrinogen III oxidase (coproporphyrin-forming) (EC 1.3.3.15). Genes: SAMN04489713_102308 (A0A1I4ZSH2)
  coproporphyrinogen III + 3 O2 = coproporphyrin III + 3 H2O2 [RHEA:43436]
Member: coproporphyrin ferrochelatase (EC 4.99.1.9). Genes: cpfC (SAMN04489713_10288, A0A1I4Z7H3)
  Fe-coproporphyrin III + 2 H(+) = coproporphyrin III + Fe(2+) [RHEA:49572]
